KBase model GCF_000283515.1: Thiamine metabolism
Organism: Sphingobium sp. SYK-6
5 reactions and 4 genes.
The model file names no subsystems; reactions are grouped by the subsystem or pathway that their identifiers have in BiGG, VMH, KEGG or MetaCyc, so a group may be only a fragment of its pathway.

reaction | equation | compartment | EC | gene rule | PMID
rxn02484_c0: ATP:4-amino-5-hydroxymethyl-2-methylpyrimidine 5-phosphotransferase | ATP + Toxopyrimidine ⇌ ADP + H+ + 4-Amino-5-phosphomethyl-2-methylpyrimidine | cytosol | 2.7.1.49 | SLG_RS11220 | -
rxn03108_c0: ATP:4-amino-2-methyl-5-phosphomethylpyrimidine phosphotransferase | ATP + H+ + 4-Amino-5-phosphomethyl-2-methylpyrimidine ⇌ ADP + 4-Amino-2-methyl-5-diphosphomethylpyrimidine | cytosol | 2.7.4.7 | SLG_RS11220 | -
rxn02305_c0: 2-methyl-4-amino-5-hydroxymethylpyrimidine-diphosphate:4-methyl-5-(2-phosphoethyl)-thiazole 2-methyl-4-aminopyridine-5-methenyltransferase | 4-Methyl-5--2-phosphoethyl-thiazole + 4-Amino-2-methyl-5-diphosphomethylpyrimidine ⇌ PPi + Thiamine phosphate | cytosol | 2.5.1.3 | SLG_RS11540 | -
rxn00438_c0: ATP:thiamin-phosphate phosphotransferase | ATP + H+ + Thiamine phosphate ⇌ ADP + TPP | cytosol | 2.7.4.16 | SLG_RS17430 | -
rxn03909_c0: 1-Deoxy-D-xylulose-5-phosphate pyruvate-lyase (carboxylating) | Pyruvate + H+ + Glyceraldehyde3-phosphate → CO2 + 1-deoxy-D-xylulose5-phosphate | cytosol | 2.2.1.7 | SLG_RS02705 | -